Organism: Populus alba x Populus glandulosa

Receptors in cell-cell communication lists:
- Pag.A01G004130.1.v3.1: listed by PlantPhoneDB; from orthologs
- Pag.B01G003890.1.v3.1: listed by PlantPhoneDB; from orthologs

Ligand: Pag.B12G001549.1.v3.1